EMBL GEMs Polaribacter haliotis RA4 7: Fatty Acid Metabolism
Organism: Polaribacter haliotis RA4 7
4 reactions.
The model file names no subsystems; reactions are grouped by the subsystem or pathway that their identifiers have in BiGG, VMH, KEGG or MetaCyc, so a group may be only a fragment of its pathway.

- ATP + 9 CoA + 7 FAD + 8 H2O + 8 NAD+ + Octadecenoate (n-C18:1) -> 9 Acetyl-CoA + AMP + 7 FADH2 + 8 H+ + 8 NADH + Diphosphate in the cytosol. FAO10, no gene assigned.
- H2O + Phosphatidylethanolamine (dihexadecanoyl, n-C16:0) -> 2-Acyl-sn-glycero-3-phosphoethanolamine (n-C16:0) + H+ + Hexadecanoate (n-C16:0) in the cytosol. PLIPA1E160 (EC 3.1.1.32), no gene assigned.
- H2O + Phosphatidylethanolamine (dioctadecanoyl, n-C18:0) -> 2-Acyl-sn-glycero-3-phosphoethanolamine (n-C18:0) + H+ + Octadecanoate (n-C18:0) in the cytosol. PLIPA1E180 (EC 3.1.1.32), no gene assigned.
- ATP + 9 CoA + 8 FAD + 8 H2O + 8 NAD+ + Octadecanoate (n-C18:0) -> 9 Acetyl-CoA + AMP + 8 FADH2 + 8 H+ + 8 NADH + Diphosphate in the cytosol. Fatty acid oxidation (octadecanoate), no gene assigned.